MapMan bin: Cell cycle organisation > mitosis and meiosis > meiotic recombination > meiotic crossover > FANCM-MHF DNA remodeling complex > DNA translocase component FANCM
Species: Digitaria exilis
Database: MapMan bin assignment (PLAZA 5.0)
Identifier: 13.3.5.5.4.1
Parent bin: Cell cycle organisation > mitosis and meiosis > meiotic recombination > meiotic crossover > FANCM-MHF DNA remodeling complex

Genes assigned to this bin (1):
- Dexi8A01G0005440
